Pathway: Various types of N-glycan biosynthesis - Pseudoliparis swirei (Mariana hadal snailfish)
KEGG pathway pswi00513
Organism: Pseudoliparis swirei (Mariana hadal snailfish) (Eukaryotes > Animals > Fishes > other Teleostei)
The steps and any description are KEGG's general ones. This genome's genes are matched to them by orthology.
Class: Metabolism > Glycan biosynthesis and metabolism

## Reactions
- (Glc)3 (GlcNAc)2 (Man)9 (PP-Dol)1 + Protein asparagine => Dolichyl diphosphate + (Glc)3 (GlcNAc)2 (Man)9 (Asn)1. Protein asparagine + G00008 <=> Dolichyl diphosphate + G00009 (R05976, EC 2.4.99.18). Catalysed by dolichyl-diphosphooligosaccharide---protein glycosyltransferase: 130198936, 130206050, stt3a (130212011); dolichyl-diphosphooligosaccharide---protein glycosyltransferase subunit 1 (ribophorin I): rpn1 (130208223); dolichyl-diphosphooligosaccharide---protein glycosyltransferase subunit 2 (ribophorin II): rpn2 (130208872); dolichyl-diphosphooligosaccharide---protein glycosyltransferase subunit DAD1/OST2: dad1 (130198179); dolichyl-diphosphooligosaccharide---protein glycosyltransferase subunit DDOST/WBP1: ddost (130199976); dolichyl-diphosphooligosaccharide---protein glycosyltransferase subunit MAGT1/TUSC3: tusc3 (130190073), 130209218; oligosaccharyltransferase complex subunit OSTC: ostc (130211899); transmembrane protein 258: tmem258 (130195301); dolichyl-diphosphooligosaccharide--protein glycosyltransferase subunit KCP2: krtcap2 (130212748).
- (GlcNAc)2 (Man)9 (Asn)1 => (GlcNAc)2 (Man)8 (Asn)1. H2O + G00011 <=> D-Mannose + G10694 (R06722, EC 3.2.1.209). Catalysed by endoplasmic reticulum Man9GlcNAc2 1,2-alpha-mannosidase: man1b1b (130196346), man1b1a (130205488).
- (GlcNAc)2 (Man)8 (Asn)1 => (GlcNAc)2 (Man)5 (Asn)1. G10694 + 3 H2O <=> G00012 + 3 D-Mannose (R12479, EC 3.2.1.113). Catalysed by mannosyl-oligosaccharide alpha-1,2-mannosidase: man1a1 (130202236), man1a2 (130205982), 130212557.
- (GlcNAc)2 (Man)5 (Asn)1 => (GlcNAc)3 (Man)5 (Asn)1. UDP-N-acetyl-D-glucosamine + G00012 <=> UDP + G00013 (R05983, EC 2.4.1.101). Catalysed by alpha-1,3-mannosyl-glycoprotein beta-1,2-N-acetylglucosaminyltransferase: mgat1a (130187935), mgat1b (130194725).
- (GlcNAc)3 (Man)5 (Asn)1 => (GlcNAc)3 (Man)3 (Asn)1. G00013 + 2 H2O <=> G00014 + 2 alpha-D-Mannose (R05984, EC 3.2.1.114). Catalysed by alpha-mannosidase II: man2a1 (130205721).
- (GlcNAc)3 (Man)3 (Asn)1 => (GlcNAc)4 (Man)3 (Asn)1. UDP-N-acetyl-D-glucosamine + G00014 <=> UDP + G00015 (R05985, EC 2.4.1.143). Catalysed by alpha-1,6-mannosyl-glycoprotein beta-1,2-N-acetylglucosaminyltransferase: si:ch73-91k6.2 (130202495), mgat2 (130202638).
- (GlcNAc)4 (Man)3 (Asn)1 => Core fucose. GDP-L-fucose + G00015 <=> GDP + Core fucose (R05988, EC 2.4.1.68). Catalysed by glycoprotein 6-alpha-L-fucosyltransferase: fut8b (130202383).
- Core fucose => (Gal)2 (GlcNAc)4 (LFuc)1 (Man)3 (Asn)1. 2 UDP-D-galactose + Core fucose <=> 2 UDP + G00017 (R05989, EC 2.4.1.38). Catalysed by beta-1,4-galactosyltransferase 1: 130206202; beta-1,4-galactosyltransferase 3: si:dkey-199f5.8 (130187941), b4galt3 (130199366).
- (GlcNAc)3 (Man)3 (Asn)1 => (GlcNAc)3 (LFuc)1 (Man)3 (Asn)1. GDP-L-fucose + G00014 <=> GDP + G10770 (R09319, EC 2.4.1.68). Catalysed by glycoprotein 6-alpha-L-fucosyltransferase: fut8b.
- (Gal)1 (GlcNAc)3 (LFuc)1 (Man)3 (Asn)1 => (Gal)1 (GlcNAc)2 (LFuc)1 (Man)3 (Asn)1. G13057 + H2O <=> N-Acetyl-D-glucosamine + G13058 (R09323, EC 3.2.1.52). Catalysed by hexosaminidase: hexd (130204131).
- UDP-N-acetyl-D-glucosamine + N-Acetyl-D-glucosaminyldiphosphodolichol <=> UDP + N,N'-Chitobiosyldiphosphodolichol (R05970, EC 2.4.1.141). Catalysed by beta-1,4-N-acetylglucosaminyltransferase: alg13 (130191227), zgc:92907 (130210153); beta-1,4-N-acetylglucosaminyltransferase: alg14 (130206154).
- GDP-D-mannose + N,N'-Chitobiosyldiphosphodolichol <=> GDP + G00003 (R05972, EC 2.4.1.142). Catalysed by beta-1,4-mannosyltransferase: alg1 (130188270).
- GDP-D-mannose + G00003 <=> GDP + G00004 (R05973, EC 2.4.1.132). Catalysed by alpha-1,3/alpha-1,6-mannosyltransferase: alg2 (130212957).
- UDP-N-acetyl-D-glucosamine + G00015 <=> UDP + G00020 (R05987, EC 2.4.1.145). Catalysed by alpha-1,3-mannosylglycoprotein beta-1,4-N-acetylglucosaminyltransferase A/B: mgat4a (130199990), mgat4b (130209747).
- G00005 + GDP-D-mannose <=> G10526 + GDP (R06127, EC 2.4.1.131). Catalysed by alpha-1,2-mannosyltransferase: 130201356, alg11 (130204353).
- G10526 + GDP-D-mannose <=> G00006 + GDP (R06128, EC 2.4.1.131). Catalysed by alpha-1,2-mannosyltransferase: 130201356, alg11.
- GDP-D-mannose + G00004 <=> GDP + G00005 (R06238, EC 2.4.1.257). Catalysed by alpha-1,3/alpha-1,6-mannosyltransferase: alg2.
- Dolichyl phosphate D-mannose + G00006 <=> Dolichyl phosphate + G10595 (R06258, EC 2.4.1.258). Catalysed by alpha-1,3-mannosyltransferase: alg3 (130198585).
- Dolichyl phosphate D-mannose + G10596 <=> Dolichyl phosphate + G10597 (R06260, EC 2.4.1.260). Catalysed by alpha-1,6-mannosyltransferase: alg12 (130200893).
- Dolichyl phosphate D-mannose + G10597 <=> Dolichyl phosphate + G00007 (R06261, EC 2.4.1.261). Catalysed by alpha-1,2-mannosyltransferase: alg9 (130191926).

## Interactions and regulation (reference wiring, genes placed by orthology)
- Key: -> activation, -| inhibition, => induced expression, =| repressed expression, --- binding, -+- dissociation, ..> indirect effect, -/- lost interaction, ... state change.
- man1b1b/man1b1a is linked to man1a1/man1a2/130212557 [MAN1A_C] (relation type not given)
- man1a1/man1a2/130212557 [MAN1A_C] is linked to mgat1a/mgat1b (relation type not given)
- mgat1a/mgat1b is linked to man2a1 (relation type not given)
- man2a1 is linked to mgat2/si:ch73-91k6.2 (relation type not given)

## Other genes on the map
- st3gal3a (130193853): ST3 beta-galactoside alpha-2,3-sialyltransferase 3a isoform X1 [K00781; EC 2.4.3.6]
- st3gal3b (130197648): ST3 beta-galactoside alpha-2,3-sialyltransferase 3b isoform X1 [K00781; EC 2.4.3.6]
- b4galnt4a (130195371): N-acetyl-beta-glucosaminyl-glycoprotein 4-beta-N-acetylgalactosaminyltransferase 1 isoform X1 [K09657; EC 2.4.1.244]
- 130192431: carbohydrate 4-sulfotransferase 8 [K09672; EC 2.8.2.-]
- hexa (130195831): beta-hexosaminidase subunit alpha [K12373; EC 3.2.1.52]
- hexb (130206216): beta-hexosaminidase subunit beta isoform X1 [K12373; EC 3.2.1.52]
- mgat4c (130195332): alpha-1,3-mannosyl-glycoprotein 4-beta-N-acetylglucosaminyltransferase C [K13748; EC 2.4.1.201, 2.4.1.145]
- zgc:101663 (130199134): alpha-1,3-mannosyl-glycoprotein 4-beta-N-acetylglucosaminyltransferase C isoform X1 [K13748; EC 2.4.1.201, 2.4.1.145]

## Modules complete in this genome
- N-glycosylation by oligosaccharyltransferase (M00072)
